Organism: Arabidopsis thaliana
Source: PlantRegMap

Targets with a motif in open or footprinted chromatin (224):
ABCG42, AT1G01570, AT1G02380, AT1G05136, AT1G15030, AT1G15120, AT1G15175, AT1G15180, AT1G16250, AT1G17147, AT1G22230, AT1G24148, AT1G24650, AT1G30720, AT1G35625, AT1G44030, AT1G51860, AT1G52342, AT1G54400, AT1G56423, AT1G60750, AT1G63750, AT1G65710, AT1G67460, AT1G67470,
AT1G67820, AT1G72490, AT1G74330, AT1G76700, AT2G04070, AT2G16660, AT2G17150, AT2G18670, AT2G18690, AT2G19400, AT2G19572, AT2G28310, AT2G28870, AT2G31140, AT2G32140, AT2G34060, AT2G40130, AT2G41342, AT2G42980, AT2G43220, AT2G46290, AT2G46300, AT2G46620, AT2G46850, AT3G02832,
AT3G03010, AT3G03020, AT3G04480, AT3G04760, AT3G07110, AT3G07720, AT3G10015, AT3G10815, AT3G14840, AT3G15780, AT3G22810, AT3G26935, AT3G27150, AT3G30460, AT3G43520, AT3G46080, AT3G51644, AT3G51650, AT3G57980, AT3G59350, AT3G59880, AT3G59910, AT3G61280, AT3G62060, AT3G62110,
AT3G63510, AT4G00670, AT4G00940, AT4G01350, AT4G01575, AT4G02405, AT4G08230, AT4G11355, AT4G11570, AT4G12980, AT4G14385, AT4G14900, AT4G16150, AT4G17580, AT4G19720, AT4G21110, AT4G21500, AT4G21700, AT4G22980, AT4G25585, AT4G28460, AT4G32860, AT4G37850, AT4G38140, AT5G01542,
AT5G03560, AT5G04020, AT5G08500, AT5G10150, AT5G11370, AT5G14410, AT5G17350, AT5G20030, AT5G20090, AT5G20600, AT5G20610, AT5G26670, AT5G26720, AT5G26740, AT5G28160, AT5G39670, AT5G39730, AT5G43535, AT5G43950, AT5G44283, AT5G44286, AT5G45470, AT5G46810, AT5G48360, AT5G49690,
AT5G51300, AT5G57100, AT5G57510, AT5G58412, AT5G62576, AT5G64572, AT5G64870, AT5G65600, ATCES1, ATH13, AUG1, BBX14, BEL1, BLH3, BLI, BOU, CIP1, CLE43, CZF1, DFL1, DIM1B, ECT8, EGY1, emb1997, EP3,
ETP1, FAP1, FER, FLA18, GLR3.4, GONST3, GSTU22, GulLO2, HAI2, HIK, ING2, iPGAM1, KCS1, KP1, LIP1, MBD5, MGT7, MIR169f, MIR778, mMDH2, MMZ1, MPK18, MVP1, MYB56, MYB57,
NHL25, NHL3, NIP1;2, NRT1.5, OEP6, OEP80, PEPR2, PES1, PFA-DSP5, PLA2-BETA, PPCK1, PRXCB, PUP11, PYR6, RBOH F, RGF4, RHA1B, RING1A, SCL13, SDG40, SEN1, SHL1, SLG1, SP1L4, SPA4,
SPL7, SPX1, SRF1, SSN2, SUT4, SVL4, SWEET2, SYCO ARATH, SYP51, TBP1, THAS1, TOM40, TPPE, TRN1, TTA2, TUB2, UBQ7, UGT71C2, UKL2, UTR5, VPS2.1, VPS24.1, YKT61, ZAT7

Regulon: AT2G40260 targets
